# Homologous recombination - Methanocaldococcus jannaschii
KEGG pathway mja03440
Organism: Methanocaldococcus jannaschii (Prokaryotes > Archaea > Methanobacteriota > Methanocaldococcus)
Derived from the reference map by orthology, which does not show that the pathway is active here.
Class: Genetic Information Processing > Replication and repair

[Genes]
* MJ_0831: conserved hypothetical protein [K07462; EC 3.1.-.-]
* MJ_0977: conserved hypothetical protein [K07462; EC 3.1.-.-]
* MJ_1519: exodeoxyribonuclease V (recD) [K03581; EC 3.1.11.5]
* MJ_1159: replication factor A related protein [K07466]
